One subsystem of Aeromonas_bestiarum_S19_bc19_testmultiplegenomes (TheMEMOLab/SalmonMicrobialGenomeAtlas_SMGA), a genome-scale metabolic model of Aeromonas bestiarum: 6 reactions and 9 genes.

1. Sulfate adenyltransferase, EC 2.7.7.4
   ATP + GTP + H2O + sulfate => 5-adenylyl sulfate(2-) + GDP + phosphate + Diphosphate  (cytosol)
   Genes: Aeromonas_bestiarum_S19_bc19__testmultiplegenomes.RAST.CDS.2500 and Aeromonas_bestiarum_S19_bc19__testmultiplegenomes.RAST.CDS.2501

2. O3-Acetyl-L-serine acetate-lyase (adding hydrogen sulfide), EC 2.5.1.47
   O-Acetyl-L-serine + thiosulfate(2-) <=> Acetate + S-sulfocysteine  (cytosol)
   Genes: Aeromonas_bestiarum_S19_bc19__testmultiplegenomes.RAST.CDS.282

3. sulfite reductase (NADPH2), EC 1.8.1.2
   3 H2O + Hydrogen sulfide + 3 NADP+ <=> 5 H+ + 3 NADPH + Sulfite  (cytosol)
   Genes: Aeromonas_bestiarum_S19_bc19__testmultiplegenomes.RAST.CDS.2682 and Aeromonas_bestiarum_S19_bc19__testmultiplegenomes.RAST.CDS.2681

4. Thiosulfate Sulfurtransferase
   hydrogen cyanide + thiosulfate(2-) <=> H+ + Sulfite + thiocyanate  (cytosol)
   Genes: Aeromonas_bestiarum_S19_bc19__testmultiplegenomes.RAST.CDS.2588 or Aeromonas_bestiarum_S19_bc19__testmultiplegenomes.RAST.CDS.1670

5. AMP,sulfite:thioredoxin-disulfide oxidoreductase(adenosine-5-phosphosulfate-forming)
   H2O + Phosphoadenosine phosphosulfate + Reduced thioredoxin => AMP + 2 H+ + phosphate + Sulfite + Oxidized thioredoxin  (cytosol)
   Genes: Aeromonas_bestiarum_S19_bc19__testmultiplegenomes.RAST.CDS.2680

6. Thioredoxin reductase (EC 1.8.1.9)
   H+ + NADPH + Oxidized thioredoxin <=> NADP+ + Reduced thioredoxin  (cytosol)
   Genes: Aeromonas_bestiarum_S19_bc19__testmultiplegenomes.RAST.CDS.4346

Genes: Aeromonas_bestiarum_S19_bc19__testmultiplegenomes.RAST.CDS.2680, Aeromonas_bestiarum_S19_bc19__testmultiplegenomes.RAST.CDS.2500, Aeromonas_bestiarum_S19_bc19__testmultiplegenomes.RAST.CDS.2501, Aeromonas_bestiarum_S19_bc19__testmultiplegenomes.RAST.CDS.282, Aeromonas_bestiarum_S19_bc19__testmultiplegenomes.RAST.CDS.2682, Aeromonas_bestiarum_S19_bc19__testmultiplegenomes.RAST.CDS.2681, Aeromonas_bestiarum_S19_bc19__testmultiplegenomes.RAST.CDS.2588, Aeromonas_bestiarum_S19_bc19__testmultiplegenomes.RAST.CDS.1670, Aeromonas_bestiarum_S19_bc19__testmultiplegenomes.RAST.CDS.4346

Subsystem: Sulfur metabolism